Ectoine biosynthesis in Streptomyces dysideae

Class: Amine and polyamine biosynthesis. Proteins placed by automatic annotation (unreviewed entries).

Sub-pathway: L-ectoine from L-aspartate 4-semialdehyde
Step 1 of 3: diaminobutyrate--2-oxoglutarate transaminase (EC 2.6.1.76). Genes: AQJ91_02765 (A0A101V4V4)
  L-2,4-diaminobutanoate + 2-oxoglutarate = L-aspartate 4-semialdehyde + L-glutamate [RHEA:11160]
Step 2 of 3: diaminobutyrate acetyltransferase (EC 2.3.1.178). Genes: ectA (AQJ91_02770, A0A101V4V8)
  L-2,4-diaminobutanoate + acetyl-CoA = (2S)-4-acetamido-2-aminobutanoate + CoA + H(+) [RHEA:16901]
Step 3 of 3: ectoine synthase (EC 4.2.1.108). Genes: ectC (AQJ91_02760, A0A101V505)
  (2S)-4-acetamido-2-aminobutanoate = L-ectoine + H2O [RHEA:17281]
